Butanoate metabolism in Sebaldella termitidis ATCC 33386
Subsystem of EMBL GEMs Sebaldella termitidis ATCC 33386, a genome-scale metabolic model of Sebaldella termitidis ATCC 33386. It holds 4 reactions and 2 genes.
The model file names no subsystems; reactions are grouped by the subsystem or pathway that their identifiers have in BiGG, VMH, KEGG or MetaCyc, so a group may be only a fragment of its pathway.

reaction | equation | compartment | EC | gene rule | PMID
BTDD_RR: R R  butanediol dehydrogenase | Nicotinamide adenine dinucleotide + R R 2 3 Butanediol <-> H+ + Nicotinamide adenine dinucleotide - reduced + R Acetoin | cytosol | 1.1.1.4 | WP_012860982.1 | -
ACTD: Acetoin dehydrogenase | Nicotinamide adenine dinucleotide + R Acetoin -> H+ + Nicotinamide adenine dinucleotide - reduced + Diacetyl | cytosol | 1.1.1.303 | WP_012859878.1 | -
ACTDa: Acetoin dehydrogenase | Nicotinamide adenine dinucleotide phosphate + R Acetoin -> H+ + Nicotinamide adenine dinucleotide phosphate - reduced + Diacetyl | cytosol | - | WP_012859878.1 | -
HCO3E: HCO3 equilibration reaction | CO2 + H2O <-> H+ + Bicarbonate | cytosol | 4.2.1.1 | none (spontaneous) | -

Genes: WP_012859878.1, WP_012860982.1